Pathway: Tyrosine metabolism - Desulfonema magnum
KEGG pathway dmm00350
Organism: Desulfonema magnum (Prokaryotes > Bacteria > Thermodesulfobacteriota > Desulfonema)
Derived from the reference map by orthology, which does not show that the pathway is active here.
Class: Metabolism > Amino acid metabolism

[Reactions]
  L-Tyrosine <=> 3-(4-Hydroxyphenyl)pyruvate. L-Tyrosine + 2-Oxoglutarate <=> 3-(4-Hydroxyphenyl)pyruvate + L-Glutamate (R00734, EC 2.6.1.1, 2.6.1.9). Catalysed by aspartate aminotransferase: dnm_031220; histidinol-phosphate aminotransferase: hisC (dnm_058670); aspartate aminotransferase: aspC (dnm_047440).
  2,4-Dihydroxyhept-2-enedioate => Succinate semialdehyde. Succinate semialdehyde + Pyruvate <=> 2,4-Dihydroxyhept-2-enedioate (R01647, EC 4.1.2.52). Catalysed by 4-hydroxy-2-oxoheptanedioate aldolase: dnm_014970.
